Organism: Thraustotheca clavata. Proteins placed by automatic annotation (unreviewed entries).

Sub-pathway: L-homocysteine from S-adenosyl-L-homocysteine
Step 1 of 1: adenosylhomocysteinase (EC 3.13.2.1). Genes: THRCLA_05805 (A0A1V9ZSK2)
  S-adenosyl-L-homocysteine + H2O = L-homocysteine + adenosine [RHEA:21708]

Pathway: L-homocysteine biosynthesis (amino-acid biosynthesis) in Thraustotheca clavata.
